Biosynthesis of various plant secondary metabolites - Ruminococcus bicirculans (ex Wegman et al. 2014)
KEGG pathway rus00999
Organism: Ruminococcus bicirculans (ex Wegman et al. 2014) (Prokaryotes > Bacteria > Clostridia > Ruminococcus)
Derived from the reference map by orthology, which does not show that the pathway is active here.
Only part of this genome's gene assignments is listed here.
Class: Metabolism > Biosynthesis of other secondary metabolites

Reactions:
  L-Methionine => S-Adenosyl-L-methionine. Orthophosphate + Diphosphate + S-Adenosyl-L-methionine <=> ATP + L-Methionine + H2O (R00177, EC 2.5.1.6). Catalysed by S-adenosylmethionine synthetase: metK (RBI_I01382).
  cis-beta-D-Glucosyl-2-hydroxycinnamate => cis-2-Hydroxycinnamate. cis-beta-D-Glucosyl-2-hydroxycinnamate + H2O <=> cis-2-Hydroxycinnamate + D-Glucose (R04998, EC 3.2.1.21). Catalysed by beta-glucosidase: bglB (RBI_I00995), RBI_I01265, RBI_I01736.
